EMBL GEMs Bacillus gottheilii FJAT 2394: Glycine and Serine Metabolism
Organism: Bacillus gottheilii FJAT 2394
9 reactions and 12 genes.
The model file names no subsystems; reactions are grouped by the subsystem or pathway that their identifiers have in BiGG, VMH, KEGG or MetaCyc, so a group may be only a fragment of its pathway.

1. Alanine glyoxylate aminotransferase  irreversible (AGTi), EC 2.6.1.44
   L-Alanine + Glyoxylate ⇌ Glycine + Pyruvate  (cytosol)
   Genes: WP_066445283.1

2. Glycine hydroxymethyltransferase, reversible (GHMT2r), EC 2.1.2.1
   L-Serine + 5,6,7,8-Tetrahydrofolate ⇌ Glycine + H2O + 5,10-Methylenetetrahydrofolate  (cytosol)
   Genes: WP_066442347.1

3. Glycine C-acetyltransferase (GLYAT), EC 2.3.1.37
   Acetyl-CoA + Glycine ⇌ L-2-Amino-3-oxobutanoate + CoA  (cytosol)
   Genes: WP_066445629.1

4. Phosphoglycerate dehydrogenase (PGCD), EC 1.1.1.95
   3-Phospho-D-glycerate + NAD+ → 3-Phosphohydroxypyruvate + H+ + NADH  (cytosol)
   Genes: WP_066442920.1 or WP_066444048.1 or WP_066449354.1

5. Phosphoserine transaminase (PSERT), EC 2.6.1.52
   3-Phosphohydroxypyruvate + L-Glutamate → 2-Oxoglutarate + O-Phospho-L-serine  (cytosol)
   Genes: WP_066447793.1

6. Phosphoserine phosphatase (L-serine) (PSP_L), EC 3.1.3.3
   H2O + O-Phospho-L-serine → Phosphate + L-Serine  (cytosol)
   Genes: WP_066450620.1

7. L-serine deaminase (SERD_L), EC 4.3.1.19
   L-Serine → Ammonium + Pyruvate  (cytosol)
   Genes: WP_066445719.1 and WP_066445721.1

8. D-serine deaminase (SERD_D), EC 4.3.1.18
   D-Serine → Ammonium + Pyruvate  (cytosol)
   Genes: WP_066450809.1

9. L-threonine dehydrogenase (THRD), EC 1.1.1.103
   NAD+ + L-Threonine → L-2-Amino-3-oxobutanoate + H+ + NADH  (cytosol)
   Genes: WP_066449330.1

Genes: WP_066445283.1, WP_066442347.1, WP_066445629.1, WP_066442920.1, WP_066444048.1, WP_066449354.1, WP_066447793.1, WP_066450620.1, WP_066450809.1, WP_066445719.1, WP_066445721.1, WP_066449330.1